MapMan bin: Multi-process regulation > phosphatidylinositol and inositol phosphate system > biosynthesis > inositol phosphate kinase activities > inositol polyphosphate kinase (ITPK)
Species: Setaria italica
Database: MapMan bin assignment (PLAZA 5.0)
Identifier: 27.5.1.5.3
Parent bin: Multi-process regulation > phosphatidylinositol and inositol phosphate system > biosynthesis > inositol phosphate kinase activities

Genes assigned to this bin (6):
Seita.1G157400 Seita.7G082500 Seita.9G110300 Seita.9G300900 Seita.9G309100 Seita.9G481700
